One subsystem of AGORA2 Faecalibacterium prausnitzii ERR2221188, a genome-scale metabolic model of Faecalibacterium prausnitzii ERR2221188, version 2.01: 3 reactions and 4 genes.

- NAD+ + Prephenate -> 3-(4-hydroxyphenyl)pyruvate + CO2 + NADH in the cytosol. prephenate dehydrogenase (EC 1.3.1.12), encoded by ERR2221188.contigs.RAST.CDS.2896.
- 2-Oxoglutarate + L-tyrosine <-> 3-(4-hydroxyphenyl)pyruvate + L-glutamate in the cytosol. Tyrosine Transaminase (EC 2.6.1.1, 2.6.1.5, 2.6.1.57, 2.6.1.9), encoded by (ERR2221188.contigs.RAST.CDS.869 or ERR2221188.contigs.RAST.CDS.1574) or ERR2221188.contigs.RAST.CDS.869 or (ERR2221188.contigs.RAST.CDS.2136 and unknown gene).
- NADP+ + Prephenate -> 3-(4-hydroxyphenyl)pyruvate + CO2 + NADPH in the cytosol. PrephenateNADP+ oxidoreductase(decarboxylating) (EC 1.3.1.13), encoded by ERR2221188.contigs.RAST.CDS.2896.

Genes: ERR2221188.contigs.RAST.CDS.2896, ERR2221188.contigs.RAST.CDS.869, ERR2221188.contigs.RAST.CDS.1574, ERR2221188.contigs.RAST.CDS.2136

Subsystem: Tyrosine metabolism